SapurV1A.0009s0880 targets
Salix purpurea, PlantRegMap

Method: promoter scan with the factor's binding motif, no further support

Genes with the motif in their promoter (562):
SapurV1A.0001s1160, SapurV1A.0001s1510, SapurV1A.0002s0390, SapurV1A.0003s0300, SapurV1A.0004s0680, SapurV1A.0004s1250, SapurV1A.0005s0230, SapurV1A.0005s1000, SapurV1A.0005s1070, SapurV1A.0005s1190, SapurV1A.0006s0640, SapurV1A.0006s1060, SapurV1A.0006s1150, SapurV1A.0006s1210, SapurV1A.0007s0430, SapurV1A.0007s0680, SapurV1A.0007s1150, SapurV1A.0008s0120, SapurV1A.0008s0140, SapurV1A.0008s0480, SapurV1A.0009s0060, SapurV1A.0009s0440, SapurV1A.0010s0060, SapurV1A.0011s0300, SapurV1A.0011s0480,
SapurV1A.0011s0500, SapurV1A.0011s0740, SapurV1A.0011s0800, SapurV1A.0013s0110, SapurV1A.0014s0640, SapurV1A.0014s1000, SapurV1A.0016s0670, SapurV1A.0016s0790, SapurV1A.0017s0190, SapurV1A.0017s0230, SapurV1A.0018s0720, SapurV1A.0019s0190, SapurV1A.0021s0480, SapurV1A.0021s0730, SapurV1A.0022s0470, SapurV1A.0023s0420, SapurV1A.0023s0470, SapurV1A.0023s0770, SapurV1A.0023s0930, SapurV1A.0023s1090, SapurV1A.0024s0010, SapurV1A.0025s0760, SapurV1A.0027s0880, SapurV1A.0028s0230, SapurV1A.0028s0610,
SapurV1A.0030s0440, SapurV1A.0031s0140, SapurV1A.0032s0330, SapurV1A.0033s0290, SapurV1A.0034s0080, SapurV1A.0036s1130, SapurV1A.0038s0240, SapurV1A.0038s0460, SapurV1A.0039s0210, SapurV1A.0041s0050, SapurV1A.0041s0360, SapurV1A.0041s0470, SapurV1A.0041s0480, SapurV1A.0042s0090, SapurV1A.0042s0740, SapurV1A.0043s0540, SapurV1A.0044s0070, SapurV1A.0045s0390, SapurV1A.0045s0460, SapurV1A.0049s0130, SapurV1A.0049s0200, SapurV1A.0050s0360, SapurV1A.0051s0340, SapurV1A.0054s0630, SapurV1A.0056s0100,
SapurV1A.0057s0620, SapurV1A.0058s0480, SapurV1A.0058s0620, SapurV1A.0059s0770, SapurV1A.0060s0210, SapurV1A.0060s0530, SapurV1A.0060s0740, SapurV1A.0061s0070, SapurV1A.0061s0300, SapurV1A.0061s0610, SapurV1A.0061s0690, SapurV1A.0062s0290, SapurV1A.0063s0370, SapurV1A.0068s0670, SapurV1A.0068s0820, SapurV1A.0069s0150, SapurV1A.0069s0370, SapurV1A.0070s0340, SapurV1A.0071s0440, SapurV1A.0072s0110, SapurV1A.0072s0650, SapurV1A.0074s0320, SapurV1A.0076s0060, SapurV1A.0076s0200, SapurV1A.0079s0250,
SapurV1A.0079s0560, SapurV1A.0083s0060, SapurV1A.0084s0410, SapurV1A.0086s0660, SapurV1A.0088s0500, SapurV1A.0088s0540, SapurV1A.0089s0050, SapurV1A.0090s0270, SapurV1A.0091s0370, SapurV1A.0093s0090, SapurV1A.0093s0450, SapurV1A.0094s0180, SapurV1A.0096s0070, SapurV1A.0098s0480, SapurV1A.0099s0020, SapurV1A.0099s0290, SapurV1A.0099s0430, SapurV1A.0101s0090, SapurV1A.0103s0300, SapurV1A.0104s0030, SapurV1A.0104s0050, SapurV1A.0105s0220, SapurV1A.0106s0360, SapurV1A.0106s0370, SapurV1A.0107s0320,
SapurV1A.0108s0030, SapurV1A.0108s0050, SapurV1A.0113s0260, SapurV1A.0114s0050, SapurV1A.0118s0300, SapurV1A.0119s0160, SapurV1A.0119s0170, SapurV1A.0121s0050, SapurV1A.0125s0560, SapurV1A.0127s0090, SapurV1A.0135s0090, SapurV1A.0137s0120, SapurV1A.0142s0130, SapurV1A.0142s0370, SapurV1A.0145s0040, SapurV1A.0145s0060, SapurV1A.0145s0340, SapurV1A.0146s0040, SapurV1A.0147s0150, SapurV1A.0152s0480, SapurV1A.0152s0490, SapurV1A.0154s0220, SapurV1A.0155s0040, SapurV1A.0160s0140, SapurV1A.0161s0020,
SapurV1A.0163s0010, SapurV1A.0164s0110, SapurV1A.0165s0030, SapurV1A.0165s0050, SapurV1A.0171s0200, SapurV1A.0171s0230, SapurV1A.0172s0090, SapurV1A.0172s0180, SapurV1A.0173s0110, SapurV1A.0174s0240, SapurV1A.0174s0250, SapurV1A.0176s0120, SapurV1A.0176s0260, SapurV1A.0177s0300, SapurV1A.0182s0100, SapurV1A.0185s0290, SapurV1A.0186s0250, SapurV1A.0187s0310, SapurV1A.0188s0540, SapurV1A.0189s0300, SapurV1A.0189s0310, SapurV1A.0192s0280, SapurV1A.0195s0140, SapurV1A.0199s0170, SapurV1A.0199s0300,
SapurV1A.0200s0330, SapurV1A.0203s0060, SapurV1A.0204s0170, SapurV1A.0205s0180, SapurV1A.0206s0380, SapurV1A.0206s0390, SapurV1A.0209s0320, SapurV1A.0214s0450, SapurV1A.0216s0220, SapurV1A.0216s0260, SapurV1A.0216s0280, SapurV1A.0219s0330, SapurV1A.0220s0060, SapurV1A.0222s0120, SapurV1A.0224s0010, SapurV1A.0225s0020, SapurV1A.0226s0290, SapurV1A.0226s0350, SapurV1A.0227s0250, SapurV1A.0229s0370, SapurV1A.0232s0080, SapurV1A.0233s0190, SapurV1A.0235s0180, SapurV1A.0236s0500, SapurV1A.0237s0260,
SapurV1A.0237s0480, SapurV1A.0243s0370, SapurV1A.0247s0080, SapurV1A.0248s0240, SapurV1A.0252s0200, SapurV1A.0253s0200, SapurV1A.0253s0250, SapurV1A.0253s0310, SapurV1A.0254s0050, SapurV1A.0256s0250, SapurV1A.0261s0310, SapurV1A.0265s0090, SapurV1A.0267s0400, SapurV1A.0269s0190, SapurV1A.0269s0270, SapurV1A.0271s0260, SapurV1A.0273s0130, SapurV1A.0276s0200, SapurV1A.0279s0350, SapurV1A.0281s0070, SapurV1A.0281s0230, SapurV1A.0283s0250, SapurV1A.0285s0130, SapurV1A.0289s0120, SapurV1A.0292s0250,
SapurV1A.0292s0260, SapurV1A.0294s0250, SapurV1A.0300s0080, SapurV1A.0302s0260, SapurV1A.0302s0300, SapurV1A.0306s0110, SapurV1A.0311s0040, SapurV1A.0311s0130, SapurV1A.0311s0220, SapurV1A.0312s0020, SapurV1A.0314s0340, SapurV1A.0317s0110, SapurV1A.0317s0410, SapurV1A.0320s0140, SapurV1A.0322s0210, SapurV1A.0326s0450, SapurV1A.0330s0020, SapurV1A.0330s0120, SapurV1A.0338s0020, SapurV1A.0341s0100, SapurV1A.0345s0300, SapurV1A.0350s0170, SapurV1A.0354s0280, SapurV1A.0356s0030, SapurV1A.0359s0110,
SapurV1A.0361s0170, SapurV1A.0362s0360, SapurV1A.0363s0180, SapurV1A.0367s0150, SapurV1A.0367s0250, SapurV1A.0369s0220, SapurV1A.0369s0370, SapurV1A.0369s0440, SapurV1A.0374s0320, SapurV1A.0379s0070, SapurV1A.0384s0250, SapurV1A.0392s0140, SapurV1A.0393s0050, SapurV1A.0393s0130, SapurV1A.0395s0040, SapurV1A.0396s0180, SapurV1A.0398s0200, SapurV1A.0399s0130, SapurV1A.0402s0020, SapurV1A.0403s0120, SapurV1A.0404s0290, SapurV1A.0407s0080, SapurV1A.0410s0050, SapurV1A.0411s0100, SapurV1A.0416s0100,
SapurV1A.0420s0250, SapurV1A.0422s0010, SapurV1A.0430s0030, SapurV1A.0432s0250, SapurV1A.0441s0050, SapurV1A.0442s0060, SapurV1A.0447s0020, SapurV1A.0449s0160, SapurV1A.0451s0010, SapurV1A.0454s0120, SapurV1A.0459s0120, SapurV1A.0459s0150, SapurV1A.0460s0110, SapurV1A.0465s0190, SapurV1A.0466s0110, SapurV1A.0468s0270, SapurV1A.0469s0070, SapurV1A.0469s0160, SapurV1A.0474s0050, SapurV1A.0476s0110, SapurV1A.0477s0260, SapurV1A.0482s0090, SapurV1A.0485s0050, SapurV1A.0492s0070, SapurV1A.0504s0200,
SapurV1A.0510s0170, SapurV1A.0517s0030, SapurV1A.0532s0230, SapurV1A.0534s0010, SapurV1A.0534s0290, SapurV1A.0538s0060, SapurV1A.0539s0080, SapurV1A.0539s0240, SapurV1A.0543s0070, SapurV1A.0543s0120, SapurV1A.0547s0030, SapurV1A.0548s0010, SapurV1A.0550s0040, SapurV1A.0550s0260, SapurV1A.0552s0040, SapurV1A.0554s0190, SapurV1A.0555s0080, SapurV1A.0555s0160, SapurV1A.0561s0100, SapurV1A.0568s0030, SapurV1A.0569s0060, SapurV1A.0575s0140, SapurV1A.0578s0150, SapurV1A.0580s0230, SapurV1A.0582s0050,
SapurV1A.0587s0160, SapurV1A.0588s0100, SapurV1A.0589s0020, SapurV1A.0592s0170, SapurV1A.0596s0060, SapurV1A.0602s0120, SapurV1A.0609s0070, SapurV1A.0612s0160, SapurV1A.0613s0030, SapurV1A.0614s0050, SapurV1A.0614s0170, SapurV1A.0617s0070, SapurV1A.0625s0120, SapurV1A.0636s0130, SapurV1A.0637s0220, SapurV1A.0641s0130, SapurV1A.0645s0020, SapurV1A.0645s0030, SapurV1A.0645s0050, SapurV1A.0647s0100, SapurV1A.0649s0020, SapurV1A.0656s0150, SapurV1A.0667s0120, SapurV1A.0668s0170, SapurV1A.0668s0180,
SapurV1A.0669s0110, SapurV1A.0670s0090, SapurV1A.0672s0100, SapurV1A.0673s0200, SapurV1A.0680s0030, SapurV1A.0695s0040, SapurV1A.0701s0110, SapurV1A.0701s0190, SapurV1A.0707s0040, SapurV1A.0707s0050, SapurV1A.0720s0200, SapurV1A.0722s0090, SapurV1A.0727s0110, SapurV1A.0736s0050, SapurV1A.0742s0050, SapurV1A.0750s0100, SapurV1A.0756s0050, SapurV1A.0761s0050, SapurV1A.0764s0120, SapurV1A.0767s0130, SapurV1A.0768s0070, SapurV1A.0772s0020, SapurV1A.0776s0110, SapurV1A.0779s0120, SapurV1A.0781s0090,
SapurV1A.0794s0030, SapurV1A.0797s0130, SapurV1A.0803s0090, SapurV1A.0811s0060, SapurV1A.0825s0140, SapurV1A.0826s0010, SapurV1A.0827s0030, SapurV1A.0833s0030, SapurV1A.0843s0180, SapurV1A.0849s0010, SapurV1A.0855s0030, SapurV1A.0857s0080, SapurV1A.0857s0090, SapurV1A.0857s0240, SapurV1A.0858s0050, SapurV1A.0860s0140, SapurV1A.0863s0160, SapurV1A.0864s0050, SapurV1A.0866s0040, SapurV1A.0871s0110, SapurV1A.0895s0060, SapurV1A.0911s0060, SapurV1A.0927s0090, SapurV1A.0956s0060, SapurV1A.0961s0070,
SapurV1A.0962s0010, SapurV1A.0964s0030, SapurV1A.0967s0030, SapurV1A.0971s0070, SapurV1A.0974s0060, SapurV1A.0976s0060, SapurV1A.0976s0080, SapurV1A.1000s0040, SapurV1A.1017s0040, SapurV1A.1023s0060, SapurV1A.1033s0030, SapurV1A.1064s0010, SapurV1A.1066s0060, SapurV1A.1071s0020, SapurV1A.1073s0060, SapurV1A.1081s0030, SapurV1A.1082s0010, SapurV1A.1087s0080, SapurV1A.1096s0080, SapurV1A.1102s0020, SapurV1A.1116s0150, SapurV1A.1121s0040, SapurV1A.1121s0050, SapurV1A.1130s0010, SapurV1A.1130s0020,
SapurV1A.1134s0080, SapurV1A.1142s0060, SapurV1A.1146s0030, SapurV1A.1149s0050, SapurV1A.1151s0090, SapurV1A.1156s0170, SapurV1A.1157s0070, SapurV1A.1172s0050, SapurV1A.1188s0150, SapurV1A.1193s0050, SapurV1A.1195s0090, SapurV1A.1210s0010, SapurV1A.1210s0070, SapurV1A.1211s0100, SapurV1A.1239s0060, SapurV1A.1281s0020, SapurV1A.1285s0080, SapurV1A.1287s0050, SapurV1A.1290s0160, SapurV1A.1292s0050, SapurV1A.1301s0080, SapurV1A.1330s0030, SapurV1A.1345s0080, SapurV1A.1357s0030, SapurV1A.1361s0010,
SapurV1A.1366s0080, SapurV1A.1383s0070, SapurV1A.1391s0040, SapurV1A.1398s0030, SapurV1A.1414s0050, SapurV1A.1415s0070, SapurV1A.1418s0020, SapurV1A.1422s0040, SapurV1A.1436s0010, SapurV1A.1438s0110, SapurV1A.1445s0040, SapurV1A.1445s0080, SapurV1A.1463s0090, SapurV1A.1464s0060, SapurV1A.1466s0030, SapurV1A.1473s0020, SapurV1A.1477s0030, SapurV1A.1484s0040, SapurV1A.1513s0010, SapurV1A.1527s0010, SapurV1A.1528s0020, SapurV1A.1530s0010, SapurV1A.1530s0040, SapurV1A.1533s0100, SapurV1A.1533s0120,
SapurV1A.1538s0010, SapurV1A.1544s0040, SapurV1A.1555s0070, SapurV1A.1571s0080, SapurV1A.1574s0020, SapurV1A.1577s0050, SapurV1A.1577s0060, SapurV1A.1580s0040, SapurV1A.1612s0060, SapurV1A.1630s0040, SapurV1A.1633s0030, SapurV1A.1664s0030, SapurV1A.1680s0030, SapurV1A.1703s0030, SapurV1A.1705s0010, SapurV1A.1722s0010, SapurV1A.1723s0040, SapurV1A.1732s0050, SapurV1A.1773s0030, SapurV1A.1785s0020, SapurV1A.1801s0060, SapurV1A.1808s0020, SapurV1A.1837s0050, SapurV1A.1846s0010, SapurV1A.1850s0050,
SapurV1A.1926s0020, SapurV1A.1936s0010, SapurV1A.1982s0020, SapurV1A.2003s0050, SapurV1A.2003s0070, SapurV1A.2004s0040, SapurV1A.2011s0020, SapurV1A.2070s0010, SapurV1A.2125s0010, SapurV1A.2197s0050, SapurV1A.2215s0020, SapurV1A.2215s0040, SapurV1A.2333s0040, SapurV1A.2336s0020, SapurV1A.2571s0010, SapurV1A.2632s0020, SapurV1A.2662s0020, SapurV1A.2687s0010, SapurV1A.2709s0020, SapurV1A.2775s0010, SapurV1A.2777s0040, SapurV1A.2815s0020, SapurV1A.2835s0010, SapurV1A.2868s0010, SapurV1A.2882s0010,
SapurV1A.2916s0010, SapurV1A.3005s0010, SapurV1A.3091s0010, SapurV1A.3099s0010, SapurV1A.3180s0010, SapurV1A.3197s0020, SapurV1A.3283s0010, SapurV1A.3362s0020, SapurV1A.3409s0030, SapurV1A.3584s0010, SapurV1A.3635s0010, SapurV1A.3669s0010, SapurV1A.3722s0010, SapurV1A.3765s0010, SapurV1A.3852s0010, SapurV1A.4070s0010, SapurV1A.4074s0010, SapurV1A.4314s0010, SapurV1A.4418s0010, SapurV1A.4440s0010, SapurV1A.4713s0010, SapurV1A.5080s0010, SapurV1A.5148s0010, SapurV1A.5238s0020, SapurV1A.5398s0010,
SapurV1A.5498s0010, SapurV1A.5500s0010, SapurV1A.5625s0010, SapurV1A.5896s0010, SapurV1A.5938s0010, SapurV1A.6523s0010, SapurV1A.6524s0010, SapurV1A.6637s0010, SapurV1A.7809s0010, SapurV1A.7810s0010, SapurV1A.8380s0010, SapurV1A.8765s0010
